# Protein biosynthesis > ribosome biogenesis > small ribosomal subunit (SSU) > SSU proteome > component RPS9

Organism: Coffea canephora
Source: MapMan bin assignment (PLAZA 5.0)

Genes assigned to this bin (2):
- Cc07_g03270
- Cc11_g13230

Identifier: 17.1.3.1.10
Parent bin: Protein biosynthesis > ribosome biogenesis > small ribosomal subunit (SSU) > SSU proteome
